MapMan bin: Protein homeostasis > ubiquitin-proteasome system > ubiquitin-fold protein conjugation > SUMO conjugation (sumoylation) > SUMO activating E1 heterodimer > large component SAE2
Species: Triticum turgidum
Database: MapMan bin assignment (PLAZA 5.0)
Identifier: 19.2.2.2.2.2
Parent bin: Protein homeostasis > ubiquitin-proteasome system > ubiquitin-fold protein conjugation > SUMO conjugation (sumoylation) > SUMO activating E1 heterodimer

Genes assigned to this bin (2):
- TRITD2Av1G067920
- TRITD2Bv1G075440
